# Valine, leucine and isoleucine biosynthesis - Propioniciclava coleopterorum
KEGG pathway prv00290
Organism: Propioniciclava coleopterorum (Prokaryotes > Bacteria > Actinomycetota > Propioniciclava)
The steps and any description are KEGG's general ones. This genome's genes are matched to them by orthology.
Only part of this genome's gene assignments is listed here.
Class: Metabolism > Amino acid metabolism

Leucine biosynthesis, 2-oxoisovalerate => 2-oxoisocaproate (module M00432, complete in this genome):
Step 1: 3-Methyl-2-oxobutanoic acid + Acetyl-CoA => alpha-Isopropylmalate. alpha-Isopropylmalate + CoA <=> Acetyl-CoA + 3-Methyl-2-oxobutanoic acid + H2O (R01213, EC 2.3.3.13). Catalysed by 2-isopropylmalate synthase: leuA (G7070_00450), G7070_15170.
Step 2: alpha-Isopropylmalate <=> (2R,3S)-3-Isopropylmalate. alpha-Isopropylmalate <=> 2-Isopropylmaleate + H2O (R03968, EC 4.2.1.33). Catalysed by 3-isopropylmalate/(R)-2-methylmalate dehydratase large subunit: leuC (G7070_15240); 3-isopropylmalate/(R)-2-methylmalate dehydratase small subunit: leuD (G7070_15245). Then: (2R,3S)-3-Isopropylmalate <=> 2-Isopropylmaleate + H2O (R04001, EC 4.2.1.33). Catalysed by 3-isopropylmalate/(R)-2-methylmalate dehydratase large subunit: leuC; 3-isopropylmalate/(R)-2-methylmalate dehydratase small subunit: leuD.
Step 3: (2R,3S)-3-Isopropylmalate => 4-Methyl-2-oxopentanoate. (2R,3S)-3-Isopropylmalate + NAD+ <=> (2S)-2-Isopropyl-3-oxosuccinate + NADH + H+ (R04426, EC 1.1.1.85). Catalysed by 3-isopropylmalate dehydrogenase: G7070_15135. Then: 4-Methyl-2-oxopentanoate + CO2 <=> (2S)-2-Isopropyl-3-oxosuccinate (R01652). Non-enzymatic.

Valine/isoleucine biosynthesis, pyruvate => valine / 2-oxobutanoate => isoleucine (module M00019, partly present):
Step 1: Pyruvate => (S)-2-Acetolactate. (S)-2-Acetolactate + CO2 <=> 2 Pyruvate (R00226, EC 2.2.1.6). Catalysed by acetolactate synthase I/II/III large subunit: G7070_10445; acetolactate synthase I/III small subunit: ilvN (G7070_15115).
Step 2: (S)-2-Acetolactate <=> 3-Hydroxy-3-methyl-2-oxobutanoic acid (R05071, EC 1.1.1.86). Catalysed by ketol-acid reductoisomerase: ilvC (G7070_15120).
Step 3: 3-Hydroxy-3-methyl-2-oxobutanoic acid <=> (R)-2,3-Dihydroxy-3-methylbutanoate. (R)-2,3-Dihydroxy-3-methylbutanoate + NADP+ <=> 3-Hydroxy-3-methyl-2-oxobutanoic acid + NADPH + H+ (R04440, EC 1.1.1.86). Catalysed by ketol-acid reductoisomerase: ilvC.
- Alternative to steps 2-3: (S)-2-Acetolactate => (R)-2,3-Dihydroxy-3-methylbutanoate. (R)-2,3-Dihydroxy-3-methylbutanoate + NADP+ <=> (S)-2-Acetolactate + NADPH + H+ (R04439, EC 1.1.1.86). Catalysed by ketol-acid reductoisomerase: ilvC.
Step 4: (R)-2,3-Dihydroxy-3-methylbutanoate => 3-Methyl-2-oxobutanoic acid. Reaction R04441.
Step 5: 3-Methyl-2-oxobutanoic acid => L-Valine. Reaction R01214.
Step 6: New starting compound: 2-Oxobutanoate => (S)-2-Aceto-2-hydroxybutanoate. Pyruvate + 2-Oxobutanoate <=> (S)-2-Aceto-2-hydroxybutanoate + CO2 (R08648, EC 2.2.1.6). Catalysed by acetolactate synthase I/II/III large subunit: G7070_10445; acetolactate synthase I/III small subunit: ilvN.
Step 7: (S)-2-Aceto-2-hydroxybutanoate <=> (R)-3-Hydroxy-3-methyl-2-oxopentanoate (R05069, EC 1.1.1.86). Catalysed by ketol-acid reductoisomerase: ilvC.
Step 8: (R)-3-Hydroxy-3-methyl-2-oxopentanoate <=> (R)-2,3-Dihydroxy-3-methylpentanoate. (R)-2,3-Dihydroxy-3-methylpentanoate + NADP+ <=> (R)-3-Hydroxy-3-methyl-2-oxopentanoate + NADPH + H+ (R05068, EC 1.1.1.86). Catalysed by ketol-acid reductoisomerase: ilvC.
Step 9: (R)-2,3-Dihydroxy-3-methylpentanoate => (S)-3-Methyl-2-oxopentanoic acid. Reaction R05070.
Step 10: (S)-3-Methyl-2-oxopentanoic acid => L-Isoleucine. Reaction R02199.

Isoleucine biosynthesis, pyruvate => 2-oxobutanoate (module M00535, partly present):
Step 1: Pyruvate => (R)-2-Methylmalate. Reaction R07399.
Step 2: (R)-2-Methylmalate => 2-Methylmaleate. (R)-2-Methylmalate <=> 2-Methylmaleate + H2O (R03896, EC 4.2.1.35). Catalysed by 3-isopropylmalate/(R)-2-methylmalate dehydratase large subunit: leuC; 3-isopropylmalate/(R)-2-methylmalate dehydratase small subunit: leuD.
Step 3: 2-Methylmaleate => D-erythro-3-Methylmalate. 2-Methylmaleate + H2O <=> D-erythro-3-Methylmalate (R03898, EC 4.2.1.35). Catalysed by 3-isopropylmalate/(R)-2-methylmalate dehydratase large subunit: leuC; 3-isopropylmalate/(R)-2-methylmalate dehydratase small subunit: leuD.
Step 4: D-erythro-3-Methylmalate => 2-Oxobutanoate. 2-Oxobutanoate + CO2 + NADH + H+ <=> D-erythro-3-Methylmalate + NAD+ (R00994, EC 1.1.1.85). Catalysed by 3-isopropylmalate dehydrogenase: G7070_15135.

Further reactions:
- L-Threonine => 2-Oxobutanoate. L-Threonine <=> 2-Oxobutanoate + Ammonia (R00996, EC 4.3.1.19). Catalysed by threonine dehydratase: ilvA (G7070_11505).

Modules complete in this genome:
- Leucine biosynthesis, 2-oxoisovalerate => 2-oxoisocaproate (M00432)
